Organism: Symbiodinium microadriaticum. Proteins placed by automatic annotation (unreviewed entries).

Member: protein xylosyltransferase (EC 2.4.2.26). Genes: oxt (AK812_SmicGene41643, A0A1Q9C5K1), XYLT2 (AK812_SmicGene39355, A0A1Q9CBQ9), AK812_SmicGene36615 (A0A1Q9CIE9), Xylt1 (AK812_SmicGene32875, A0A1Q9CT44), Xylt1 (AK812_SmicGene9866, A0A1Q9EHD6)
  L-seryl-[protein] + UDP-alpha-D-xylose = 3-O-(beta-D-xylosyl)-L-seryl-[protein] + UDP + H(+) [RHEA:50192]

Pathway: heparan sulfate biosynthesis (glycan metabolism) in Symbiodinium microadriaticum.
